Organism: Trifolium pratense
Source: MapMan bin assignment (PLAZA 5.0)

Genes assigned to this bin (1):
- TPR.G37704

MapMan bin: Cellular respiration > oxidative phosphorylation > NADH dehydrogenase complex > non-core modules > beta subcomplex > component NDUFB8
Identifier: 2.4.1.4.2.6
Parent bin: Cellular respiration > oxidative phosphorylation > NADH dehydrogenase complex > non-core modules > beta subcomplex
